A KEGG organism pathway
Organism: Chitinophaga pendula (Prokaryotes > Bacteria > Bacteroidota > Chitinophaga)
Projected from a reference pathway through KEGG orthologs, so not all of it need apply to this organism.
Only part of this genome's gene assignments is listed here.

## Reactions
  Catechol => 2-Hydroxymuconate semialdehyde. Catechol + Oxygen <=> 2-Hydroxymuconate semialdehyde (R00816, EC 1.13.11.2). Catalysed by catechol 2,3-dioxygenase: KTO58_14395.
  3-Oxoadipyl-CoA => Succinyl-CoA + Acetyl-CoA. Succinyl-CoA + Acetyl-CoA <=> CoA + 3-Oxoadipyl-CoA (R00829, EC 2.3.1.16). Catalysed by acetyl-CoA acyltransferase: KTO58_13455, KTO58_28220.
  3-Hydroxypimeloyl-CoA => 3-Oxopimeloyl-CoA. 3-Hydroxypimeloyl-CoA + NAD+ <=> 3-Oxopimeloyl-CoA + NADH + H+ (R05305, EC 1.1.1.35). Catalysed by 3-hydroxyacyl-CoA dehydrogenase: KTO58_13460, KTO58_28405.
  3-Oxopimeloyl-CoA => Glutaryl-CoA. 3-Oxopimeloyl-CoA + CoA <=> Glutaryl-CoA + Acetyl-CoA (R05586, EC 2.3.1.16). Catalysed by acetyl-CoA acyltransferase: KTO58_13455, KTO58_28220.
  Glutaryl-CoA => Crotonoyl-CoA. Glutaryl-CoA + Electron-transferring flavoprotein <=> Crotonoyl-CoA + Reduced electron-transferring flavoprotein + CO2 (R02488, EC 1.3.8.6). Catalysed by glutaryl-CoA dehydrogenase: KTO58_02615, KTO58_05990.
  Crotonoyl-CoA => (S)-3-Hydroxybutanoyl-CoA. (S)-3-Hydroxybutanoyl-CoA <=> Crotonoyl-CoA + H2O (R03026, EC 4.2.1.17). Catalysed by enoyl-CoA hydratase: KTO58_03800.
  (S)-3-Hydroxybutanoyl-CoA => Acetoacetyl-CoA. (S)-3-Hydroxybutanoyl-CoA + NADP+ <=> Acetoacetyl-CoA + NADPH + H+ (R01976, EC 1.1.1.157). Catalysed by 3-hydroxybutyryl-CoA dehydrogenase: KTO58_00580, KTO58_02570, KTO58_06905, KTO58_24205.
  Acetoacetyl-CoA => Acetyl-CoA. 2 Acetyl-CoA <=> CoA + Acetoacetyl-CoA (R00238, EC 2.3.1.16, 2.3.1.9). Catalysed by acetyl-CoA C-acetyltransferase: KTO58_07740, KTO58_16165; acetyl-CoA acyltransferase: KTO58_13455, KTO58_28220.
  3-Sulfocatechol => 2-Hydroxymuconate. 3-Sulfocatechol + Oxygen + H2O <=> 2-Hydroxymuconate + Sulfite (R07795, EC 1.13.11.2). Catalysed by catechol 2,3-dioxygenase: KTO58_14395.

Name of this pathway: Benzoate degradation - Chitinophaga pendula
KEGG pathway chf00362
Class: Metabolism > Xenobiotics biodegradation and metabolism
